Organism: Zoysia japonica ssp. nagirizaki
Source: MapMan bin assignment (PLAZA 5.0)

Genes assigned to this bin (6):
Zjn_sc00008.1.g09950.1.am.mk, Zjn_sc00022.1.g06140.1.am.mk, Zjn_sc00016.1.g01200.1.am.mk, Zjn_sc00001.1.g05760.1.am.mk, Zjn_sc00005.1.g08660.1.sm.mk, Zjn_sc05027.1.g00010.1.am.mk

MapMan bin: Secondary metabolism > terpenoids > isoprenyl diphosphate biosynthesis > isoprenyl diphosphate synthase (IDS)
Identifier: 9.1.3.3
Parent bin: Secondary metabolism > terpenoids > isoprenyl diphosphate biosynthesis
